Pyridoxine 5'-phosphate biosynthesis in Rosistilla ulvae

Class: Cofactor biosynthesis. Proteins placed by automatic annotation (unreviewed entries).

Sub-pathway: pyridoxine 5'-phosphate from D-erythrose 4-phosphate
Step 3 of 5: phosphoserine transaminase (EC 2.6.1.52). Genes: serC (EC9_09390, A0A517LVW0)
  4-(phosphooxy)-L-threonine + 2-oxoglutarate = (R)-3-hydroxy-2-oxo-4-phosphooxybutanoate + L-glutamate [RHEA:16573]
  O-phospho-L-serine + 2-oxoglutarate = 3-phosphooxypyruvate + L-glutamate [RHEA:14329]
Step 4 of 5: 4-hydroxythreonine-4-phosphate dehydrogenase (EC 1.1.1.262). Genes: pdxA (EC9_45690, A0A517M659)
  4-(phosphooxy)-L-threonine + NAD(+) = 3-amino-2-oxopropyl phosphate + CO2 + NADH [RHEA:32275]
Step 5 of 5: pyridoxine 5'-phosphate synthase (EC 2.6.99.2). Genes: pdxJ (EC9_15380, A0A517LXM3)
  3-amino-2-oxopropyl phosphate + 1-deoxy-D-xylulose 5-phosphate = pyridoxine 5'-phosphate + phosphate + 2 H2O + H(+) [RHEA:15265]
